L-threonine biosynthesis in Sphingomonas kaistensis

Class: Amino-acid biosynthesis. Proteins placed by automatic annotation (unreviewed entries).

Sub-pathway: L-threonine from L-aspartate
Step 1 of 5: aspartate kinase (EC 2.7.2.4). Genes: GGQ97_000997 (A0A7X5Y4T5)
  L-aspartate + ATP = 4-phospho-L-aspartate + ADP [RHEA:23776]
Step 2 of 5: aspartate-semialdehyde dehydrogenase (EC 1.2.1.11). Genes: asd (GGQ97_001941, A0A7X5Y6K4)
  L-aspartate 4-semialdehyde + phosphate + NADP(+) = 4-phospho-L-aspartate + NADPH + H(+) [RHEA:24284]
Step 4 of 5: homoserine kinase (EC 2.7.1.39). Genes: thrB (GGQ97_002398, A0A7X6BHJ7)
  L-homoserine + ATP = O-phospho-L-homoserine + ADP + H(+) [RHEA:13985]
Step 5 of 5: threonine synthase (EC 4.2.3.1). Genes: GGQ97_002399 (A0A7X6BHY6)
  O-phospho-L-homoserine + H2O = L-threonine + phosphate [RHEA:10840]

Not placed at a step:
Other members. Genes: GGQ97_002397 (A0A7X5Y7L5)
